PlantSEED subsystem: Fatty acid biosynthesis (plastidial)

Organism: Populus trichocarpa. PlantSEED functional roles with their genes and reactions; genes were assigned by protein similarity to curated Arabidopsis enzymes.

Acetyl-coenzyme A carboxyl transferase alpha chain (EC 6.4.1.2)
  genes: Potri.006G095800, Potri.016G110500
  ATP + Acetyl-CoA + H2CO3 <=> ADP + Phosphate + H+ + Malonyl-CoA
Acetyl-coenzyme A carboxyl transferase beta chain (EC 6.4.1.2)
  genes: Potri.005G150200, Potri.013G162600
  ATP + Acetyl-CoA + H2CO3 <=> ADP + Phosphate + H+ + Malonyl-CoA
Acetyl-coenzyme A carboxyl transferase domain of homomeric ACCase (EC 6.4.1.2)
  genes: Potri.002G092700, Potri.005G169100
  ATP + Acetyl-CoA + H2CO3 <=> ADP + Phosphate + H+ + Malonyl-CoA
Biotin carboxyl carrier domain of homomeric Acetyl-CoA carboxylase
  genes: Potri.002G092700, Potri.005G169100
  ATP + Acetyl-CoA + H2CO3 <=> ADP + Phosphate + H+ + Malonyl-CoA
Biotin carboxylase domain of homomeric ACCase (EC 6.3.4.14)
  genes: Potri.002G092700, Potri.005G169100
  ATP + Acetyl-CoA + H2CO3 <=> ADP + Phosphate + H+ + Malonyl-CoA
Enoyl-[acyl-carrier-protein] reductase [NADH] (EC 1.3.1.9)
  genes: Potri.001G013500, Potri.003G212700, Potri.016G046701, Potri.T014016
  NAD + Octanoyl-ACP <=> NADH + H+ + (2E)-Octenoyl-[acp]
  NADH + (2E)-Octadecenoyl-[acp] <=> NAD + Stearoyl-[acyl-carrier protein]
  NAD + Hexanoyl-ACP <=> NADH + H+ + (2E)-Hexenoyl-[acp]
  NADH + H+ + Crotonyl-ACPs <=> NAD + Butyryl-ACP
  NAD + Cis-vaccenoyl-ACPs <=> NADH + H+ + a cis-vaccen-2-enoyl-[acp]
  NAD + Myristoyl-ACPs <=> NADH + 2 H+ + (2E)-Tetradecenoyl-[acp]
  NADH + H+ + (2E)-Hexadecenoyl-[acp] <=> NAD + Palmitoyl-ACP
  NAD + Dodecanoyl-ACP <=> NADH + 2 H+ + (2E)-Dodecenoyl-[acp]
  NAD + Decanoyl-ACP <=> NADH + H+ + Trans-D2-decenoyl-ACPs
3-hydroxyacyl-[acyl-carrier-protein] dehydratase, FabZ form (EC 4.2.1.59)
  genes: Potri.003G020300
  R-3-hydroxy-cis-vaccenoyl-ACPs <=> H2O + a cis-vaccen-2-enoyl-[acp]
  (R)-3-Hydroxydecanoyl-[acyl-carrier protein] <=> H2O + Trans-D2-decenoyl-ACPs
  R-3-Hydroxypalmitoyl-ACPs <=> H2O + H+ + (2E)-Hexadecenoyl-[acp]
  D-3-Hydroxydodecanoyl-[acp] <=> H2O + (2E)-Dodecenoyl-[acp]
  3-Hydroxy-octanoyl-ACPs <=> H2O + (2E)-Octenoyl-[acp]
  D-3-Hydroxyhexanoyl-[acp] <=> H2O + (2E)-Hexenoyl-[acp]
  Beta-3-hydroxybutyryl-ACPs <=> H2O + Crotonyl-ACPs
  HMA <=> H2O + (2E)-Tetradecenoyl-[acp]
  R-3-hydroxystearoyl-ACPs <=> H2O + (2E)-Octadecenoyl-[acp]
3-oxoacyl-[acyl-carrier protein] reductase (EC 1.1.1.100)
  genes: Potri.008G178700, Potri.010G056100
  NADP + (R)-3-Hydroxydecanoyl-[acyl-carrier protein] <=> NADPH + H+ + 3-oxodecanoyl-acp
  NADP + R-3-hydroxy-cis-vaccenoyl-ACPs <=> NADPH + H+ + 3-oxo-cis-vaccenoyl-ACPs
  NADPH + H+ + Acetoacetyl-ACP <=> NADP + Beta-3-hydroxybutyryl-ACPs
  NADP + D-3-Hydroxydodecanoyl-[acp] <=> NADPH + 3-oxododecanoyl-acp
  NADP + R-3-hydroxystearoyl-ACPs <=> NADPH + H+ + 3-Oxostearoyl-[acp]
  NADP + D-3-Hydroxyhexanoyl-[acp] <=> NADPH + 3-Oxohexanoyl-[acp]
  NADP + 3-Hydroxy-octanoyl-ACPs <=> NADPH + H+ + 3-oxooctanoyl-acp
  NADP + HMA <=> NADPH + 3-oxotetradecanoyl-acp
  NADP + R-3-Hydroxypalmitoyl-ACPs <=> NADPH + H+ + 3-oxohexadecanoyl-acp
Malonyl CoA-acyl carrier protein transacylase (EC 2.3.1.39)
  genes: Potri.009G077800
  H+ + Malonyl-CoA + ACP <=> CoA + Malonyl-acyl-carrierprotein-
3-oxoacyl-[acyl-carrier-protein] synthase, KASI (EC 2.3.1.41)
  genes: Potri.004G131500, Potri.011G079700
  Butyryl-ACP + Malonyl-acyl-carrierprotein- <=> CO2 + 3-Oxohexanoyl-[acp] + ACP
  Octanoyl-ACP + Malonyl-acyl-carrierprotein- <=> CO2 + 3-oxodecanoyl-acp + ACP
  Malonyl-acyl-carrierprotein- + Palmitoleoyl-ACPs <=> CO2 + ACP + 3-oxo-cis-vaccenoyl-ACPs
  Dodecanoyl-ACP + Malonyl-acyl-carrierprotein- <=> CO2 + 3-oxotetradecanoyl-acp + ACP
  Malonyl-acyl-carrierprotein- + Myristoyl-ACPs <=> CO2 + 3-oxohexadecanoyl-acp + ACP
  H+ + Hexanoyl-ACP + Malonyl-acyl-carrierprotein- <=> CO2 + 3-oxooctanoyl-acp + ACP
  Decanoyl-ACP + Malonyl-acyl-carrierprotein- <=> CO2 + 3-oxododecanoyl-acp + ACP
Long-chain-fatty-acid--CoA ligase (EC 6.2.1.3)
  genes: Potri.001G091900, Potri.002G084100, Potri.002G192400, Potri.003G139700, Potri.005G177500, Potri.009G109900, Potri.010G090200, Potri.013G021300, Potri.014G169400, Potri.014G169600
  ATP + CoA + octanoate <=> PPi + AMP + Octanoyl-CoA
  ATP + CoA + Decanoate <=> PPi + AMP + Decanoyl-CoA
  ATP + CoA + Linoleate <=> PPi + AMP + Linoleoyl-CoA
  ATP + CoA + Palmitate <=> PPi + AMP + Palmitoyl-CoA
  ATP + CoA + Myristic acid <=> PPi + AMP + Myristoyl-CoA
  ATP + CoA + ocdca <=> PPi + AMP + strcoa
  ATP + CoA + Oleate <=> PPi + AMP + cis-octadec-9-enoyl-coa
  ATP + CoA + Nervonic acid <=> PPi + AMP + Nervonoyl-CoA
  ATP + CoA + Docosanoate <=> PPi + AMP + Behenoyl-CoA
Acyl-CoA thioesterase II (EC 3.1.2.-)
  genes: Potri.014G083300
  H2O + Palmitoyl-CoA => CoA + H+ + Palmitate
  H2O + cis-octadec-9-enoyl-coa => CoA + H+ + Oleate
  H2O + strcoa => CoA + H+ + ocdca
  H2O + Lauroyl-CoA => CoA + H+ + ddca
Palmitoyl-[acyl carrier protein] thioesterase (EC 3.1.2.-)
  genes: Potri.006G155800, Potri.006G157200, Potri.018G072700
  H2O + Palmitoyl-ACP <=> Palmitate + ACP
Oleoyl-[acyl carrier protein] thioesterase (EC 3.1.2.14)
  genes: Potri.002G245600, Potri.006G155800, Potri.006G157200, Potri.018G072700
  H2O + H+ + Oleoyl-ACPs <=> Oleate + ACP
  H2O + Cis-vaccenoyl-ACPs <=> H+ + ACP + (Z)-11-octadecenoic acid
Stearoyl-[acyl carrier protein] thioesterase (EC 3.1.2.-)
  genes: Potri.006G155800, Potri.006G157200, Potri.018G072700
  H2O + Stearoyl-[acyl-carrier protein] <=> ocdca + ACP
3-oxoacyl-[acyl-carrier-protein] synthase, KASIII (EC 2.3.1.180)
  genes: Potri.001G120900
  Acetyl-CoA + Malonyl-acyl-carrierprotein- <=> CoA + CO2 + Acetoacetyl-ACP
Putative acyl-ACP desaturase, Stearoyl-ACP desaturase (EC 1.14.19.2)
  genes: Potri.008G077900, Potri.010G179400, Potri.013G127300
  O2 + H+ + Stearoyl-[acyl-carrier protein] + Reduced-ferredoxins <=> 2 H2O + Oleoyl-ACPs + Oxidized-ferredoxins
3-oxoacyl-[acyl-carrier-protein] synthase, KASII (EC 2.3.1.179)
  genes: Potri.006G138000, Potri.018G062900
  2 H+ + Malonyl-CoA + Palmitoyl-ACP <=> CoA + CO2 + 3-Oxostearoyl-[acp]

Class: Fatty acids

MetaCyc pathways covered: fatty acid elongation -- saturated; fatty acid biosynthesis initiation I; long-chain fatty acid activation; oleate biosynthesis I (plants); palmitate biosynthesis II (bacteria and plants); stearate biosynthesis II (bacteria and plants)